Polypeptide chain elongation in Neptunomonas japonica JAMM 1380

Class: Protein biosynthesis. Proteins placed by automatic annotation (unreviewed entries).

Other members. Genes: efp (NEJAP_0536, A0A7R6PF89)
